A KEGG organism pathway
Organism: Kribbella flavida (Prokaryotes > Bacteria > Actinomycetota > Kribbella)
The steps and any description are KEGG's general ones. This genome's genes are matched to them by orthology.

[Reactions]
  Isopenicillin N <=> Penicillin N (R04147, EC 5.1.1.17). Catalysed by isopenicillin-N epimerase: Kfla_3594.
  Cephalosporin C => Deacetylcephalosporin C. Cephalosporin C + H2O <=> Deacetylcephalosporin C + Acetate (R03062, EC 3.1.1.41). Catalysed by cephalosporin-C deacetylase: Kfla_0274.
  Cephalosporin C => (7R)-7-(5-Carboxy-5-oxopentanoyl)aminocephalosporinate. Cephalosporin C + H2O + Oxygen <=> (7R)-7-(5-Carboxy-5-oxopentanoyl)aminocephalosporinate + Ammonia + Hydrogen peroxide (R07400, EC 1.4.3.3). Catalysed by D-amino-acid oxidase: Kfla_2239, Kfla_5015.
  Penicillin => 6-Aminopenicillanate. Penicillin + H2O <=> Carboxylate + 6-Aminopenicillanate (R02170, EC 3.5.1.11). Catalysed by penicillin G amidase: Kfla_0769, Kfla_5771.
  Penicillin => Penicilloic acid. Penicillin + H2O <=> Penicilloic acid (R06363, EC 3.5.2.6). Catalysed by beta-lactamase class A: Kfla_0861, Kfla_4213.

The pathway described above: Penicillin and cephalosporin biosynthesis - Kribbella flavida
KEGG pathway kfl00311
Class: Metabolism > Biosynthesis of other secondary metabolites
